One subsystem of 8128 (GEMsforTrophicLevels), a genome-scale metabolic model of Oreochromis niloticus: 10 reactions and 3 genes.

reaction | equation | compartment | EC | gene rule | PMID
3- (4-Hydroxyphenyl-)Lactate Formation | 4-hydroxyphenylpyruvate + H+ + NADH -> NAD+ + 4-hydroxyphenyllactate | mitochondria | 1.1.1.222, 1.1.1.237 | - | 11583838, 12232327
4-Hydroxycinnamate Formation | 4-hydroxyphenyllactate -> H2O + 4-coumarate | mitochondria | 4.2.1.- | - | 11583838, 12232327
P-Coumaroyl Coenzyme A Formation | ATP + CoA + 4-coumarate -> AMP + PPi + 4-coumaroyl-CoA | mitochondria | 6.2.1.12 | - | 11583838, 12232327
4-Hydroxybenzoyl Coenzyme A Formation | CoA + H2O + NAD+ + 4-coumaroyl-CoA -> acetyl-CoA + H+ + NADH + 4-hydroxybenzoyl-CoA | mitochondria | - | - | 11583838, 12232327
4-Hydroxybenzoate Formation | H2O + 4-hydroxybenzoyl-CoA -> 4-hydroxybenzoate + CoA + H+ | mitochondria | 3.1.2.23 | - | 11583838, 12232327
Hydroxylation of 3-Decaprenyl-4-Hydroxybenzoate (NADH) | 3-decaprenyl-4-hydroxybenzoate + H+ + NADH + O2 -> 3,4-dihydroxy-5-all-trans-decaprenylbenzoate + H2O + NAD+ | mitochondria | - | - | 11051212
Ubiquinone Biosynthesis Monooxgenase Coq6 | 2-methoxy-6-(all-trans-decaprenyl)phenol + O2 -> H2O + 2-Decaprenyl-6-Methoxy-1,4-Benzoquinone | mitochondria | - | coq6 | 11051212, 1965190, 7380842
Ubiquinone Biosynthesis Methyltransferase Coq5 | SAM + 2-Decaprenyl-6-Methoxy-1,4-Benzoquinone -> H+ + SAH + 2-Decaprenyl-6-Methoxy-3-Methyl-1,4-Benzoquinone | mitochondria | - | - | 10777520, 1965190, 7380842
Ubiquinone Biosynthesis Coq7 | H+ + NADPH + O2 + 2-Decaprenyl-6-Methoxy-3-Methyl-1,4-Benzoquinone -> H2O + NADP+ + 2-Decaprenyl-5-Hydroxy-6-Methoxy-3-Methyl-1,4-Benzoquinone | mitochondria | 3.1.1.1 | coq7 | 11051212, 1965190, 7380842
Methyltransferase Coq3 | SAM + 2-Decaprenyl-5-Hydroxy-6-Methoxy-3-Methyl-1,4-Benzoquinone -> H+ + SAH + ubiquinone | mitochondria | - | coq3 | 10777520, 11051212, 1965190, 7380842

Genes: coq3, coq6, coq7

Subsystem: Ubiquinone synthesis